Organism: Streptococcus thermophilus JIM 8232, genome GCF_000253395.1 (Bacilli); 23 of 26 orthologous groups of one pathway present.

- AlaS, Alanyl-tRNA synthetase (COG0013; EC 6.1.1.7): STH8232_RS02490 (WP_002949898.1, 872 aa)
  tRNA(Ala) + L-alanine + ATP = L-alanyl-tRNA(Ala) + AMP + diphosphate
- AsnS, Aspartyl/asparaginyl-tRNA synthetase (COG0017; EC 6.1.1.22): STH8232_RS04460 (WP_011681059.1, 448 aa)
  tRNA(Asn) + L-asparagine + ATP = L-asparaginyl-tRNA(Asn) + AMP + diphosphate + H(+)
- ArgS, Arginyl-tRNA synthetase (COG0018; EC 6.1.1.19): STH8232_RS00320 (WP_014621010.1, 563 aa)
  tRNA(Arg) + L-arginine + ATP = L-arginyl-tRNA(Arg) + AMP + diphosphate
- AspS, Aspartyl-tRNA synthetase (COG0173; EC 6.1.1.12): STH8232_RS09785 (WP_014622056.1, 583 aa)
  tRNA(Asp) + L-aspartate + ATP = L-aspartyl-tRNA(Asp) + AMP + diphosphate
- CysS, Cysteinyl-tRNA synthetase (COG0215; EC 6.1.1.16): STH8232_RS00600 (WP_014621037.1, 447 aa)
  tRNA(Cys) + L-cysteine + ATP = L-cysteinyl-tRNA(Cys) + AMP + diphosphate
- GatA, Asp-tRNAAsn/Glu-tRNAGln amidotransferase A subunit or related amidase (COG0154; EC 6.3.5.7): STH8232_RS08080 (WP_014608642.1, 488 aa)
  L-glutamyl-tRNA(Gln) + L-glutamine + ATP + H2O = L-glutaminyl-tRNA(Gln) + L-glutamate + ADP + phosphate + H(+)
- GatB, Asp-tRNAAsn/Glu-tRNAGln amidotransferase B subunit (COG0064): STH8232_RS08075 (WP_014608641.1, 480 aa)
- GatC, Asp-tRNAAsn/Glu-tRNAGln amidotransferase C subunit (COG0721): STH8232_RS08085 (WP_002884769.1, 100 aa)
- GlyS, Glycyl-tRNA synthetase beta subunit (COG0751; EC 6.1.1.14): STH8232_RS02740 (WP_011680845.1, 678 aa)
  tRNA(Gly) + glycine + ATP = glycyl-tRNA(Gly) + AMP + diphosphate
- GlyQ, Glycyl-tRNA synthetase alpha subunit (COG0752; EC 6.1.1.14): STH8232_RS02735 (WP_002949990.1, 305 aa)
  tRNA(Gly) + glycine + ATP = glycyl-tRNA(Gly) + AMP + diphosphate
- HisS, Histidyl-tRNA synthetase (COG0124; EC 6.1.1.21): STH8232_RS09795 (WP_011681741.1, 426 aa)
  tRNA(His) + L-histidine + ATP = L-histidyl-tRNA(His) + AMP + diphosphate + H(+)
- IleS, Isoleucyl-tRNA synthetase (COG0060; EC 6.1.1.5): STH8232_RS04105 (WP_014621423.1, 929 aa)
  tRNA(Ile) + L-isoleucine + ATP = L-isoleucyl-tRNA(Ile) + AMP + diphosphate
- LeuS, Leucyl-tRNA synthetase (COG0495; EC 6.1.1.4): STH8232_RS01395 (WP_014621119.1, 833 aa)
  tRNA(Leu) + L-leucine + ATP = L-leucyl-tRNA(Leu) + AMP + diphosphate
- LysU, Lysyl-tRNA synthetase (class II) (COG1190; EC 6.1.1.6): STH8232_RS03865 (WP_011680974.1, 496 aa)
  tRNA(Lys) + L-lysine + ATP = L-lysyl-tRNA(Lys) + AMP + diphosphate
- MetG, Methionyl-tRNA synthetase (COG0143; EC 6.1.1.10): STH8232_RS02455 (WP_011226921.1, 667 aa)
  tRNA(Met) + L-methionine + ATP = L-methionyl-tRNA(Met) + AMP + diphosphate
- PheS, Phenylalanyl-tRNA synthetase alpha subunit (COG0016; EC 6.1.1.20): STH8232_RS06575 (WP_011681314.1, 347 aa)
  tRNA(Phe) + L-phenylalanine + ATP = L-phenylalanyl-tRNA(Phe) + AMP + diphosphate + H(+)
- PheT, Phenylalanyl-tRNA synthetase beta subunit (COG0072; EC 6.1.1.20): STH8232_RS06565 (WP_041829150.1, 802 aa)
  tRNA(Phe) + L-phenylalanine + ATP = L-phenylalanyl-tRNA(Phe) + AMP + diphosphate + H(+)
- ProS, Prolyl-tRNA synthetase (COG0442; EC 6.1.1.15): STH8232_RS01305 (WP_023909361.1, 620 aa)
  tRNA(Pro) + L-proline + ATP = L-prolyl-tRNA(Pro) + AMP + diphosphate
- SerS, Seryl-tRNA synthetase (COG0172; EC 6.1.1.11): STH8232_RS01865 (WP_011680748.1, 425 aa)
  (1) tRNA(Ser) + L-serine + ATP = L-seryl-tRNA(Ser) + AMP + diphosphate + H(+). (2) tRNA(Sec) + L-serine + ATP = L-seryl-tRNA(Sec) + AMP + diphosphate + H(+)
- TrpS, Tryptophanyl-tRNA synthetase (COG0180; EC 6.1.1.2): STH8232_RS10000 (WP_014622070.1, 340 aa)
  tRNA(Trp) + L-tryptophan + ATP = L-tryptophyl-tRNA(Trp) + AMP + diphosphate + H(+)
- TyrS, Tyrosyl-tRNA synthetase (COG0162; EC 6.1.1.1): STH8232_RS09255 (WP_014608749.1, 418 aa)
  tRNA(Tyr) + L-tyrosine + ATP = L-tyrosyl-tRNA(Tyr) + AMP + diphosphate + H(+)
- ThrS, Threonyl-tRNA synthetase (COG0441; EC 6.1.1.3): STH8232_RS03305 (WP_002950123.1, 648 aa)
  tRNA(Thr) + L-threonine + ATP = L-threonyl-tRNA(Thr) + AMP + diphosphate + H(+)
- ValS, Valyl-tRNA synthetase (COG0525; EC 6.1.1.9): STH8232_RS02600 (WP_014621236.1, 883 aa)
  tRNA(Val) + L-valine + ATP = L-valyl-tRNA(Val) + AMP + diphosphate
Not found in this genome: GRS1 (COG0423), LysS (COG1384), SepRS (COG2024)

Pathway or system: Aminoacyl-tRNA synthetases.
